# Redox homeostasis

Organism: Arabidopsis thaliana
Source: MapMan bin assignment (Mercator4 X4, Ensembl Plants 39)

Redox homeostasis > reactive oxygen generation (9):
AT1G19230 AT3G45810 AT4G11230 AT4G25090 AT5G60010 RBOHA RBOHB RHD2 XDH2

Redox homeostasis > enzymatic reactive oxygen species scavengers (10):
- AT3G56350 (Iron/manganese superoxide dismutase family protein)
- CAT1 (catalase 1)
- CAT2
- CAT3
- CSD1 (copper/zinc superoxide dismutase 1)
- CSD3 (copper/zinc superoxide dismutase 3)
- FSD1 (Fe superoxide dismutase 1)
- FSD2 (Fe superoxide dismutase 2)
- FSD3 (Fe superoxide dismutase 3)
- MSD1 (manganese superoxide dismutase 1)

Redox homeostasis > low-molecular-weight scavengers (19):
- AT4G31290 (ChaC-like family protein)
- PMM (phosphomannomutase)
- AT3G55590 (Glucose-1-phosphate adenylyltransferase family protein)
- GME (GDP-D-mannose 3',5'-epimerase)
- AT5G26220 (ChaC-like family protein)
- HPT1 (homogentisate phytyltransferase 1)
- MEE31 (Mannose-6-phosphate isomerase, type I)
- VTC2 (GDP-L-galactose phosphorylase 1)
- OXP1 (oxoprolinase 1)
- VTE5 (phytol kinase 1 VTE5)
- AT4G30570 (Glucose-1-phosphate adenylyltransferase family protein)
- CYT1 (Glucose-1-phosphate adenylyltransferase family protein)
- PDS1 (4-hydroxyphenylpyruvate dioxygenase)
- FOLK (Phosphatidate cytidylyltransferase family protein)
- GSH1 (glutamate-cysteine ligase)
- VTC4 (Inositol monophosphatase family protein)
- DIN9 (Mannose-6-phosphate isomerase, type I)
- GLDH (L-galactono-1,4-lactone dehydrogenase)
- AT1G78620 (integral membrane protein (Protein of unknown function DUF92, transmembrane))

Redox homeostasis > hydrogen peroxide removal (26):
GPX3, MDHAR, APX6, PRXIIF, GPX5, SAPX, GPX8, AT1G19550, GPX4, APX2, MDAR1, TAPX, ATMDAR2, AT1G65990, TL29, TPX1, GPX7, AT3G52960, APX1, DHAR1, TPX2, APX5, AT1G60740, MDAR6, GR1,
PER1

Redox homeostasis > chloroplast redox homeostasis (21):
- PRXQ (Thioredoxin superfamily protein)
- ACHT3 (atypical CYS HIS rich thioredoxin 3)
- ACHT4 (atypical CYS HIS rich thioredoxin 4)
- THM1 (thioredoxin M-type 1)
- TRX-M4 (thioredoxin M-type 4)
- ATHM2 (Thioredoxin superfamily protein)
- ATHM3 (Thioredoxin superfamily protein)
- TRXF2 (thioredoxin F2)
- ACHT2 (atypical CYS HIS rich thioredoxin 2)
- ACHT1 (atypical CYS HIS rich thioredoxin 1)
- TRXF1 (thioredoxin F-type 1)
- ty2 (thioredoxin Y2)
- FTRA2 (ferredoxin/thioredoxin reductase subunit A (variable subunit) 2)
- ACHT5 (atypical CYS HIS rich thioredoxin 5)
- FTRA1 (ferredoxin/thioredoxin reductase subunit A (variable subunit) 1)
- NTRA (NADPH-dependent thioredoxin reductase A)
- THX (thioredoxin X)
- AT2G04700 (ferredoxin thioredoxin reductase catalytic beta chain family protein)
- 2-Cys Prx B (2-cysteine peroxiredoxin B)
- TY1 (thioredoxin Y1)
- AT3G11630 (Thioredoxin superfamily protein)

Redox homeostasis > cytosol/mitochondrion/nucleus redox homeostasis (15):
- TDX (tetraticopeptide domain-containing thioredoxin)
- TRX5 (thioredoxin H-type 5)
- TH7 (thioredoxin H-type 7)
- CXXS2 (C-terminal cysteine residue is changed to a serine 2)
- TH8 (thioredoxin H-type 8)
- AT4G31240 (protein kinase C-like zinc finger protein)
- TH9 (thioredoxin H-type 9)
- TRX3 (thioredoxin 3)
- TO1 (thioredoxin O1)
- TO2 (thioredoxin O2)
- AT3G56420 (Thioredoxin superfamily protein)
- TRX2 (thioredoxin 2)
- CXXS1 (C-terminal cysteine residue is changed to a serine 1)
- ATTRX4 (Thioredoxin superfamily protein)
- AT1G60420 (DC1 domain-containing protein)

Identifier: 10
Child terms with annotated genes: Redox homeostasis > reactive oxygen generation (9); Redox homeostasis > enzymatic reactive oxygen species scavengers (10); Redox homeostasis > low-molecular-weight scavengers (19); Redox homeostasis > hydrogen peroxide removal (26); Redox homeostasis > chloroplast redox homeostasis (21); Redox homeostasis > cytosol/mitochondrion/nucleus redox homeostasis (15)
